MapMan bin: External stimuli response > temperature > heat response > monogalactosyldiacylglycerol lipase (HIL1)
Species: Utricularia gibba
Database: MapMan bin assignment (PLAZA 5.0)
Identifier: 26.4.2.2
Parent bin: External stimuli response > temperature > heat response

Genes assigned to this bin (1):
- unitig_32.g10859
